Tricarboxylic acid cycle in Achlya hypogyna

Class: Carbohydrate metabolism. Proteins placed by automatic annotation (unreviewed entries).

Sub-pathway: succinate from succinyl-CoA (ligase route)
Step 1 of 1: succinate--CoA ligase (ADP-forming) (EC 6.2.1.5). Genes: ACHHYP_04857 (A0A1V9YZR8), ACHHYP_04429 (A0A1V9ZP72)
  succinate + ATP + CoA = succinyl-CoA + ADP + phosphate [RHEA:17661]

Sub-pathway: fumarate from succinate (eukaryal route)
Step 1 of 1: succinate dehydrogenase (EC 1.3.5.1). Genes: ACHHYP_14892 (A0A1V9YC43), ACHHYP_03767 (A0A1V9ZPN7)
  a quinone + succinate = fumarate + a quinol [RHEA:40523]
